L-cysteine biosynthesis in Tetrabaena socialis

Class: Amino-acid biosynthesis. Proteins placed by automatic annotation (unreviewed entries).

Other members. Genes: TSOC_003130 (A0A2J8ACB5)
